# glysoja_041259 targets

Organism: Glycine soja
Source: PlantRegMap
Method: promoter motif matches that lie in conserved elements or pass the FunTFBS conservation filter

Targets with a functional binding site (FunTFBS) (93):
glysoja_021670, glysoja_011678, glysoja_002998, glysoja_035413, glysoja_024623, glysoja_003375, glysoja_022325, glysoja_046248, glysoja_028868, glysoja_027258, glysoja_047137, glysoja_000179, glysoja_030119, glysoja_045691, glysoja_031548, glysoja_005826, glysoja_001761, glysoja_018561, glysoja_017309, glysoja_014045, glysoja_024122, glysoja_029871, glysoja_007345, glysoja_028351, glysoja_007413,
glysoja_025069, glysoja_012598, glysoja_002358, glysoja_011827, glysoja_010094, glysoja_013242, glysoja_036681, glysoja_042146, glysoja_029727, glysoja_033153, glysoja_033753, glysoja_046246, glysoja_049757, glysoja_015598, glysoja_044190, glysoja_045635, glysoja_017362, glysoja_032756, glysoja_020351, glysoja_006259, glysoja_049441, glysoja_011485, glysoja_003842, glysoja_029329, glysoja_045999,
glysoja_047022, glysoja_001088, glysoja_011624, glysoja_003843, glysoja_002731, glysoja_025047, glysoja_008278, glysoja_028316, glysoja_036007, glysoja_015561, glysoja_009138, glysoja_018476, glysoja_022052, glysoja_006728, glysoja_046245, glysoja_011753, glysoja_036629, glysoja_039241, glysoja_032442, glysoja_015192, glysoja_043179, glysoja_044205, glysoja_022031, glysoja_027346, glysoja_037029,
glysoja_017139, glysoja_006949, glysoja_022912, glysoja_023874, glysoja_027758, glysoja_041240, glysoja_035580, glysoja_014563, glysoja_011376, glysoja_017926, glysoja_029934, glysoja_005857, glysoja_049515, glysoja_046902, glysoja_016683, glysoja_034401, glysoja_033459, glysoja_042154

Targets with a motif in a conserved element (756):
glysoja_039790, glysoja_040056, glysoja_032352, glysoja_006839, glysoja_009610, glysoja_021840, glysoja_000578, glysoja_025741, glysoja_049393, glysoja_031110, glysoja_030754, glysoja_040428, glysoja_038757, glysoja_000709, glysoja_024371, glysoja_029216, glysoja_011920, glysoja_011572, glysoja_034219, glysoja_019025, glysoja_035772, glysoja_038738, glysoja_010832, glysoja_049825, glysoja_048438,
glysoja_026258, glysoja_033784, glysoja_044737, glysoja_031636, glysoja_041039, glysoja_011702, glysoja_049588, glysoja_037375, glysoja_016504, glysoja_043696, glysoja_041673, glysoja_015821, glysoja_045099, glysoja_021052, glysoja_032139, glysoja_013335, glysoja_029364, glysoja_011715, glysoja_041245, glysoja_023041, glysoja_047851, glysoja_016985, glysoja_014924, glysoja_033354, glysoja_043528,
glysoja_014926, glysoja_026598, glysoja_015049, glysoja_002340, glysoja_013460, glysoja_018227, glysoja_008217, glysoja_006068, glysoja_034356, glysoja_002417, glysoja_017133, glysoja_020749, glysoja_028887, glysoja_007253, glysoja_018869, glysoja_017423, glysoja_015397, glysoja_031196, glysoja_015794, glysoja_049244, glysoja_025306, glysoja_046350, glysoja_008015, glysoja_026149, glysoja_001401,
glysoja_034294, glysoja_027002, glysoja_030808, glysoja_048365, glysoja_040801, glysoja_014313, glysoja_033813, glysoja_034820, glysoja_026933, glysoja_006534, glysoja_027372, glysoja_032440, glysoja_045450, glysoja_000748, glysoja_009119, glysoja_048549, glysoja_000874, glysoja_017815, glysoja_027720, glysoja_039819, glysoja_039631, glysoja_022446, glysoja_045369, glysoja_038799, glysoja_026277,
glysoja_033719, glysoja_036566, glysoja_018832, glysoja_018001, glysoja_036988, glysoja_019609, glysoja_008320, glysoja_019366, glysoja_036178, glysoja_028875, glysoja_004545, glysoja_020298, glysoja_047608, glysoja_027147, glysoja_042308, glysoja_020964, glysoja_022903, glysoja_049449, glysoja_038256, glysoja_048774, glysoja_025980, glysoja_007988, glysoja_002387, glysoja_037163, glysoja_043472,
glysoja_028538, glysoja_029599, glysoja_009532, glysoja_050040, glysoja_010188, glysoja_027297, glysoja_040957, glysoja_032384, glysoja_028133, glysoja_022466, glysoja_025086, glysoja_021148, glysoja_006915, glysoja_035519, glysoja_041017, glysoja_021114, glysoja_028971, glysoja_000170, glysoja_041055, glysoja_018849, glysoja_030429, glysoja_009812, glysoja_024166, glysoja_019965, glysoja_029823,
glysoja_025036, glysoja_028550, glysoja_021552, glysoja_031028, glysoja_024957, glysoja_021776, glysoja_019022, glysoja_032824, glysoja_028865, glysoja_000647, glysoja_003588, glysoja_016051, glysoja_018723, glysoja_049747, glysoja_028651, glysoja_041561, glysoja_014266, glysoja_018733, glysoja_017295, glysoja_013353, glysoja_017112, glysoja_024519, glysoja_033038, glysoja_027983, glysoja_004123,
glysoja_018788, glysoja_006201, glysoja_004622, glysoja_005706, glysoja_006684, glysoja_031688, glysoja_024824, glysoja_013549, glysoja_007901, glysoja_032250, glysoja_028222, glysoja_002063, glysoja_040038, glysoja_029744, glysoja_043045, glysoja_006931, glysoja_028616, glysoja_038638, glysoja_008940, glysoja_023375, glysoja_002237, glysoja_047966, glysoja_025968, glysoja_043972, glysoja_009693,
glysoja_027588, glysoja_007648, glysoja_027417, glysoja_016341, glysoja_038363, glysoja_000790, glysoja_024151, glysoja_023077, glysoja_005366, glysoja_005618, glysoja_009684, glysoja_047784, glysoja_027410, glysoja_026768, glysoja_009891, glysoja_041153, glysoja_026767, glysoja_030636, glysoja_000226, glysoja_008841, glysoja_011173, glysoja_006469, glysoja_046538, glysoja_026663, glysoja_033915,
glysoja_026259, glysoja_037980, glysoja_029544, glysoja_036072, glysoja_016872, glysoja_028195, glysoja_019458, glysoja_012593, glysoja_016335, glysoja_020934, glysoja_021799, glysoja_019236, glysoja_042197, glysoja_027895, glysoja_027033, glysoja_017422, glysoja_005053, glysoja_035807, glysoja_013030, glysoja_043835, glysoja_001594, glysoja_047418, glysoja_039939, glysoja_035081, glysoja_020274,
glysoja_018490, glysoja_002416, glysoja_033545, glysoja_019860, glysoja_048047, glysoja_019648, glysoja_025474, glysoja_047006, glysoja_008964, glysoja_045090, glysoja_011879, glysoja_002745, glysoja_045102, glysoja_044936, glysoja_002437, glysoja_019096, glysoja_023964, glysoja_040429, glysoja_013325, glysoja_017626, glysoja_035690, glysoja_019635, glysoja_012404, glysoja_020336, glysoja_030600,
glysoja_013938, glysoja_031033, glysoja_025473, glysoja_019049, glysoja_044230, glysoja_026085, glysoja_021133, glysoja_029436, glysoja_019628, glysoja_045902, glysoja_041775, glysoja_043638, glysoja_019620, glysoja_011636, glysoja_026787, glysoja_016594, glysoja_013629, glysoja_017229, glysoja_033684, glysoja_009468, glysoja_012365, glysoja_024871, glysoja_000585, glysoja_044152, glysoja_027096,
glysoja_017397, glysoja_004272, glysoja_032287, glysoja_010135, glysoja_003712, glysoja_050218, glysoja_014530, glysoja_015264, glysoja_042451, glysoja_013374, glysoja_027564, glysoja_003282, glysoja_040070, glysoja_027335, glysoja_025270, glysoja_034934, glysoja_041690, glysoja_002644, glysoja_008477, glysoja_010754, glysoja_039200, glysoja_012969, glysoja_008583, glysoja_025015, glysoja_001017,
glysoja_027827, glysoja_028593, glysoja_040740, glysoja_005337, glysoja_003159, glysoja_001748, glysoja_024692, glysoja_009517, glysoja_041482, glysoja_010425, glysoja_008414, glysoja_039053, glysoja_014843, glysoja_013425, glysoja_004186, glysoja_035872, glysoja_042456, glysoja_022335, glysoja_036845, glysoja_049805, glysoja_007459, glysoja_031620, glysoja_040099, glysoja_000437, glysoja_030492,
glysoja_028960, glysoja_002048, glysoja_024204, glysoja_034521, glysoja_013490, glysoja_029717, glysoja_030189, glysoja_027365, glysoja_042528, glysoja_002807, glysoja_008764, glysoja_016099, glysoja_038308, glysoja_008326, glysoja_048976, glysoja_010064, glysoja_001757, glysoja_003747, glysoja_043798, glysoja_034276, glysoja_043511, glysoja_015863, glysoja_015389, glysoja_007291, glysoja_045601,
glysoja_010134, glysoja_024985, glysoja_019790, glysoja_045327, glysoja_034637, glysoja_042179, glysoja_036694, glysoja_023876, glysoja_037049, glysoja_009047, glysoja_019863, glysoja_003641, glysoja_015960, glysoja_005228, glysoja_035328, glysoja_036358, glysoja_015074, glysoja_047589, glysoja_011719, glysoja_028104, glysoja_013796, glysoja_016670, glysoja_048032, glysoja_015408, glysoja_023953,
glysoja_048888, glysoja_005313, glysoja_009060, glysoja_040622, glysoja_021708, glysoja_026111, glysoja_012476, glysoja_033897, glysoja_033585, glysoja_025849, glysoja_001095, glysoja_042922, glysoja_030352, glysoja_027528, glysoja_024863, glysoja_018053, glysoja_043708, glysoja_020798, glysoja_013945, glysoja_036109, glysoja_040292, glysoja_009570, glysoja_003633, glysoja_009950, glysoja_023626,
glysoja_032587, glysoja_020253, glysoja_031589, glysoja_009402, glysoja_009444, glysoja_035082, glysoja_035892, glysoja_031594, glysoja_016282, glysoja_001385, glysoja_049937, glysoja_008617, glysoja_038947, glysoja_026160, glysoja_019073, glysoja_028439, glysoja_027308, glysoja_014366, glysoja_025382, glysoja_020187, glysoja_017051, glysoja_025967, glysoja_022147, glysoja_009394, glysoja_018674,
glysoja_033016, glysoja_008474, glysoja_046862, glysoja_002672, glysoja_013031, glysoja_013786, glysoja_010470, glysoja_021183, glysoja_020921, glysoja_001969, glysoja_047914, glysoja_020425, glysoja_035233, glysoja_032263, glysoja_036933, glysoja_000471, glysoja_032695, glysoja_006878, glysoja_038211, glysoja_026159, glysoja_030670, glysoja_017046, glysoja_007047, glysoja_023426, glysoja_025720,
glysoja_041269, glysoja_040780, glysoja_045943, glysoja_013176, glysoja_032921, glysoja_014036, glysoja_043716, glysoja_000273, glysoja_044427, glysoja_001463, glysoja_022338, glysoja_045817, glysoja_034908, glysoja_019514, glysoja_041455, glysoja_042296, glysoja_032593, glysoja_007370, glysoja_014085, glysoja_001319, glysoja_004613, glysoja_016885, glysoja_050206, glysoja_017541, glysoja_041845,
glysoja_001406, glysoja_030955, glysoja_017225, glysoja_030854, glysoja_038534, glysoja_005338, glysoja_022497, glysoja_048405, glysoja_006846, glysoja_028829, glysoja_028004, glysoja_024654, glysoja_012853, glysoja_013831, glysoja_040977, glysoja_015462, glysoja_037723, glysoja_012792, glysoja_036745, glysoja_017766, glysoja_033629, glysoja_046166, glysoja_012021, glysoja_024796, glysoja_005766,
glysoja_017637, glysoja_029891, glysoja_028872, glysoja_001675, glysoja_014128, glysoja_039555, glysoja_013256, glysoja_026004, glysoja_010718, glysoja_045252, glysoja_030765, glysoja_024691, glysoja_013099, glysoja_013974, glysoja_010992, glysoja_026670, glysoja_027683, glysoja_000787, glysoja_040044, glysoja_048506, glysoja_010130, glysoja_002833, glysoja_025775, glysoja_037011, glysoja_041300,
glysoja_014239, glysoja_044955, glysoja_037315, glysoja_012505, glysoja_020347, glysoja_007659, glysoja_029008, glysoja_040043, glysoja_003370, glysoja_005875, glysoja_030160, glysoja_036255, glysoja_043797, glysoja_048011, glysoja_043314, glysoja_016780, glysoja_021696, glysoja_025380, glysoja_023785, glysoja_040671, glysoja_046322, glysoja_005130, glysoja_005789, glysoja_024518, glysoja_016955,
glysoja_004871, glysoja_009381, glysoja_003971, glysoja_003638, glysoja_001355, glysoja_040157, glysoja_039457, glysoja_038583, glysoja_001682, glysoja_028246, glysoja_015900, glysoja_026924, glysoja_044551, glysoja_049356, glysoja_015187, glysoja_003092, glysoja_021880, glysoja_004187, glysoja_005937, glysoja_024698, glysoja_018998, glysoja_031515, glysoja_024257, glysoja_033914, glysoja_025780,
glysoja_047954, glysoja_009708, glysoja_030769, glysoja_039408, glysoja_036288, glysoja_024798, glysoja_018695, glysoja_015198, glysoja_014014, glysoja_023870, glysoja_035979, glysoja_042908, glysoja_022488, glysoja_038306, glysoja_044206, glysoja_014047, glysoja_004059, glysoja_044360, glysoja_003449, glysoja_015672, glysoja_049899, glysoja_001244, glysoja_005845, glysoja_045631, glysoja_041187,
glysoja_048153, glysoja_003816, glysoja_005527, glysoja_015781, glysoja_026862, glysoja_024905, glysoja_004606, glysoja_019305, glysoja_033959, glysoja_038548, glysoja_033409, glysoja_048782, glysoja_003193, glysoja_031401, glysoja_041218, glysoja_026957, glysoja_036172, glysoja_025364, glysoja_027970, glysoja_011181, glysoja_017781, glysoja_014384, glysoja_036405, glysoja_015727, glysoja_028762,
glysoja_002250, glysoja_013042, glysoja_036287, glysoja_023523, glysoja_017799, glysoja_031906, glysoja_000119, glysoja_010125, glysoja_001025, glysoja_039778, glysoja_033869, glysoja_027231, glysoja_001731, glysoja_043687, glysoja_032601, glysoja_035414, glysoja_034631, glysoja_023545, glysoja_001769, glysoja_042793, glysoja_032427, glysoja_033045, glysoja_031836, glysoja_012066, glysoja_016235,
glysoja_015212, glysoja_035680, glysoja_034557, glysoja_002710, glysoja_023230, glysoja_016400, glysoja_024604, glysoja_003233, glysoja_017324, glysoja_043469, glysoja_044357, glysoja_009226, glysoja_003978, glysoja_007794, glysoja_016286, glysoja_013064, glysoja_013965, glysoja_038887, glysoja_009193, glysoja_049451, glysoja_018394, glysoja_028558, glysoja_011487, glysoja_013581, glysoja_000159,
glysoja_048086, glysoja_008398, glysoja_009962, glysoja_036115, glysoja_024476, glysoja_034529, glysoja_002862, glysoja_008125, glysoja_020406, glysoja_042933, glysoja_026531, glysoja_009857, glysoja_048532, glysoja_001555, glysoja_006885, glysoja_013577, glysoja_028537, glysoja_041715, glysoja_021769, glysoja_046215, glysoja_013422, glysoja_035252, glysoja_018079, glysoja_028985, glysoja_025067,
glysoja_043096, glysoja_028943, glysoja_023006, glysoja_044497, glysoja_011769, glysoja_012494, glysoja_039915, glysoja_031498, glysoja_001375, glysoja_015926, glysoja_028094, glysoja_000567, glysoja_049806, glysoja_021510, glysoja_007354, glysoja_034295, glysoja_021225, glysoja_011807, glysoja_004215, glysoja_011139, glysoja_016866, glysoja_029210, glysoja_008166, glysoja_007897, glysoja_038301,
glysoja_031779, glysoja_001735, glysoja_042486, glysoja_022484, glysoja_020148, glysoja_005846
